A KEGG organism pathway
Organism: Bradyrhizobium symbiodeficiens (Prokaryotes > Bacteria > Alphaproteobacteria > Bradyrhizobium)
The steps and any description are KEGG's general ones. This genome's genes are matched to them by orthology.

Reaction sequence 1 (genes listed for only part of it):
1. D-Erythrose 4-phosphate <=> 4-Phospho-D-erythronate. Reaction R01825. No gene is listed for this step.
2. 4-Phospho-D-erythronate <=> 2-Oxo-3-hydroxy-4-phosphobutanoate. Reaction R04210. No gene is listed for this step.
3. 2-Oxo-3-hydroxy-4-phosphobutanoate <=> O-Phospho-4-hydroxy-L-threonine. O-Phospho-4-hydroxy-L-threonine + 2-Oxoglutarate <=> 2-Oxo-3-hydroxy-4-phosphobutanoate + L-Glutamate (R05085, EC 2.6.1.52). Catalysed by phosphoserine aminotransferase: CIT39_02845.
4. O-Phospho-4-hydroxy-L-threonine => 2-Amino-3-oxo-4-phosphonooxybutyrate. O-Phospho-4-hydroxy-L-threonine + NAD+ <=> 2-Amino-3-oxo-4-phosphonooxybutyrate + NADH + H+ (R05681, EC 1.1.1.262). Catalysed by 4-hydroxythreonine-4-phosphate dehydrogenase: pdxA (CIT39_12380), CIT39_13605.
5. 2-Amino-3-oxo-4-phosphonooxybutyrate => 3-Amino-2-oxopropyl phosphate. 2-Amino-3-oxo-4-phosphonooxybutyrate <=> 3-Amino-2-oxopropyl phosphate + CO2 (R07406, EC 1.1.1.262). Catalysed by 4-hydroxythreonine-4-phosphate dehydrogenase: pdxA, CIT39_13605.
6. 3-Amino-2-oxopropyl phosphate => Pyridoxine phosphate. 3-Amino-2-oxopropyl phosphate + 1-Deoxy-D-xylulose 5-phosphate <=> Pyridoxine phosphate + Orthophosphate + 2 H2O (R05838, EC 2.6.99.2). Catalysed by pyridoxine 5-phosphate synthase: CIT39_16935.
7. Pyridoxine phosphate => Pyridoxal phosphate. Pyridoxine phosphate + Oxygen <=> Hydrogen peroxide + Pyridoxal phosphate (R00278, EC 1.4.3.5). Catalysed by pyridoxamine 5'-phosphate oxidase: pdxH (CIT39_06955).

Further reactions:
- O-Phospho-4-hydroxy-L-threonine => 4-Hydroxy-L-threonine. O-Phospho-4-hydroxy-L-threonine + H2O <=> 4-Hydroxy-L-threonine + Orthophosphate (R05086, EC 4.2.3.1). Catalysed by threonine synthase: CIT39_15700, CIT39_03790, thrC (CIT39_00760).
- Pyridoxal => Pyridoxal phosphate. ATP + Pyridoxal <=> ADP + Pyridoxal phosphate (R00174, EC 2.7.1.35). Catalysed by pyridoxine kinase: pdxY (CIT39_13020).
- Pyridoxine <=> Pyridoxal. Pyridoxine + Oxygen <=> Pyridoxal + Hydrogen peroxide (R01711, EC 1.4.3.5). Catalysed by pyridoxamine 5'-phosphate oxidase: pdxH.
- Pyridoxine => Pyridoxine phosphate. ATP + Pyridoxine <=> ADP + Pyridoxine phosphate (R01909, EC 2.7.1.35). Catalysed by pyridoxine kinase: pdxY.
- Pyridoxamine phosphate => Pyridoxal phosphate. Pyridoxamine phosphate + H2O + Oxygen <=> Pyridoxal phosphate + Ammonia + Hydrogen peroxide (R00277, EC 1.4.3.5). Catalysed by pyridoxamine 5'-phosphate oxidase: pdxH.
- Pyridoxamine <=> Pyridoxal. Pyridoxamine + H2O + Oxygen <=> Pyridoxal + Ammonia + Hydrogen peroxide (R01710, EC 1.4.3.5). Catalysed by pyridoxamine 5'-phosphate oxidase: pdxH.
- Pyridoxamine => Pyridoxamine phosphate. ATP + Pyridoxamine <=> ADP + Pyridoxamine phosphate (R02493, EC 2.7.1.35). Catalysed by pyridoxine kinase: pdxY.

The pathway described above: Vitamin B6 metabolism - Bradyrhizobium symbiodeficiens
KEGG pathway bsym00750
Class: Metabolism > Metabolism of cofactors and vitamins
